Pathway: Pentose and glucuronate interconversions - Streptomyces decoyicus
KEGG pathway sdw00040
Organism: Streptomyces decoyicus (Prokaryotes > Bacteria > Actinomycetota > Streptomyces)
Derived from the reference map by orthology, which does not show that the pathway is active here.
Class: Metabolism > Carbohydrate metabolism

## Reactions
- UDP-glucose <=> UDP-glucuronate. UDP-glucose + H2O + 2 NAD+ <=> UDP-glucuronate + 2 NADH + 2 H+ (R00286, EC 1.1.1.22). Catalysed by UDPglucose 6-dehydrogenase: K7C20_14585.
- Xylitol <=> D-Xylulose. Xylitol + NAD+ <=> D-Xylulose + NADH + H+ (R01896, EC 1.1.1.14). Catalysed by L-iditol 2-dehydrogenase: K7C20_01290.
- D-Xylulose <=> D-Xylulose 5-phosphate. ATP + D-Xylulose <=> ADP + D-Xylulose 5-phosphate (R01639, EC 2.7.1.17). Catalysed by xylulokinase: xylB (K7C20_31870), K7C20_11860.
- D-Glucose 1-phosphate => UDP-glucose. UTP + D-Glucose 1-phosphate <=> Diphosphate + UDP-glucose (R00289, EC 2.7.7.9). Catalysed by UTP--glucose-1-phosphate uridylyltransferase: galU (K7C20_15600).
- D-Xylose => D-Xylonolactone. D-Xylose + NAD+ <=> D-Xylonolactone + NADH + H+ (R01429, EC 1.1.1.121, 1.1.1.175). Catalysed by D-xylose 1-dehydrogenase (NADP+, D-xylono-1,5-lactone-forming): K7C20_10925.
- 2,5-Dioxopentanoate => 2-Oxoglutarate. 2,5-Dioxopentanoate + NAD+ + H2O <=> 2-Oxoglutarate + NADH + H+ (R11768, EC 1.2.1.-). Catalysed by alpha-ketoglutaric semialdehyde dehydrogenase: K7C20_36885.
- D-Xylose => D-Xylonolactone. D-Xylose + NADP+ <=> D-Xylonolactone + NADPH + H+ (R01430, EC 1.1.1.179). Catalysed by D-xylose 1-dehydrogenase (NADP+, D-xylono-1,5-lactone-forming): K7C20_10925.
- D-Xylose <=> D-Xylulose (R01432, EC 5.3.1.5). Catalysed by xylose isomerase: xylA (K7C20_31875).
- D-Ribulose 5-phosphate <=> D-Xylulose 5-phosphate (R01529, EC 5.1.3.1). Catalysed by ribulose-phosphate 3-epimerase: rpe (K7C20_36590), K7C20_05025, rpe (K7C20_06105).
- D-Ribulose <=> D-Ribulose 5-phosphate. ATP + D-Ribulose <=> ADP + D-Ribulose 5-phosphate (R01526, EC 2.7.1.47). Catalysed by D-ribulokinase: K7C20_31760.
- D-Ribulose 1-phosphate <=> Glycerone phosphate + Glycolaldehyde (R12696, EC 4.1.2.17). Catalysed by L-fuculose-phosphate aldolase: K7C20_08775.
